# Lrp2bp
Organism: Mus musculus (translated from human by orthology)
Evidence: text mining, prediction, high-throughput screens or automatic expansion of pathway diagrams; not curated as such by hand
Identifier: Q9D4C6
Protein name: LRP2-binding protein

Text-mined or predicted regulation:
Transcription factors without a cited paper, each regulates transcription of Lrp2bp: Cebpa, E2f1, Foxa1, Gata2, Tal1, Tfap2c [PAZAR, DoRothEA confidence D]; Nfatc1 [ReMap, DoRothEA confidence D]